N(7)-methylguanine-tRNA biosynthesis in Exiguobacterium oxidotolerans

Class: tRNA modification. Proteins placed by automatic annotation (unreviewed entries).

Member: tRNA (guanine(46)-N(7))-methyltransferase (EC 2.1.1.33). Genes: trmB (EXIGUO9Y_20017, A0A653I7Q1)
  guanosine(46) in tRNA + S-adenosyl-L-methionine = N(7)-methylguanosine(46) in tRNA + S-adenosyl-L-homocysteine [RHEA:42708]
